AGORA2 Bacillus altitudinis 41KF2b: Glycolysis/gluconeogenesis
Organism: Bacillus altitudinis 41KF2b
33 reactions and 48 genes.

1. 6-phospho-beta-glucosidase (6PHBG), EC 3.2.1.86
   H2O + Salicin 6-phosphate => 2-(Hydroxymethyl)phenol + D-Glucose 6-phosphate  (cytosol)
   Genes: g.239788.CDS.3093 or g.239788.CDS.645 or g.239788.CDS.3658 or g.239788.CDS.3334 or g.239788.CDS.2779 or g.239788.CDS.2541 or g.239788.CDS.2826

2. alpha-D-Glucose 6-phosphate ketol-isomerase (G6PI), EC 5.3.1.9
   D-Glucose 6-phosphate <=> beta-D-glucose 6-phosphate  (cytosol)
   Genes: g.239788.CDS.445

3. beta-D-Glucose 6-phosphate ketol-isomerase (G6PI3), EC 5.3.1.9
   beta-D-glucose 6-phosphate <=> D-Fructose 6-phosphate  (cytosol)
   Genes: g.239788.CDS.445

4. Phosphofructokinase (PFK), EC 2.7.1.11
   ATP + D-Fructose 6-phosphate => ADP + D-Fructose 1,6-bisphosphate + H+  (cytosol)
   Genes: g.239788.CDS.1383 or (g.239788.CDS.3003 or g.239788.CDS.3222)

5. Fructose-Bisphosphate Aldolase (FBA), EC 4.1.2.13
   D-Fructose 1,6-bisphosphate <=> Dihydroxyacetone phosphate + Glyceraldehyde 3-phosphate  (cytosol)
   Genes: g.239788.CDS.1431

6. Triose-Phosphate Isomerase (TPI), EC 5.3.1.1
   Dihydroxyacetone phosphate <=> Glyceraldehyde 3-phosphate  (cytosol)
   Genes: g.239788.CDS.947

7. Glyceraldehyde-3-Phosphate Dehydrogenase (GAPD), EC 1.2.1.12, 1.2.1.59
   Glyceraldehyde 3-phosphate + NAD+ + phosphate <=> 3-Phospho-D-glyceroyl phosphate + H+ + NADH  (cytosol)
   Genes: g.239788.CDS.1257

8. Acylphosphatase (ACYP), EC 3.6.1.7
   3-Phospho-D-glyceroyl phosphate + H2O => 3-Phospho-D-glycerate + H+ + phosphate  (cytosol)
   Genes: g.239788.CDS.2983

9. Phosphoglycerate Kinase (PGK), EC 2.7.2.3
   3-Phospho-D-glycerate + ATP <=> 3-Phospho-D-glyceroyl phosphate + ADP  (cytosol)
   Genes: g.239788.CDS.1339 or g.239788.CDS.2004

10. Diphosphoglyceromutase (DPGM), EC 5.4.2.4
   3-Phospho-D-glyceroyl phosphate <=> 2,3-bisphosphonato-D-glycerate(5-) + H+  (cytosol)
   Genes: g.239788.CDS.2832

11. D-Glyceraldehyde-3-phosphate:NADP+ oxidoreductase(phosphorylating) (GAPD_NADP), EC 1.2.1.13, 1.2.1.59
   Glyceraldehyde 3-phosphate + NADP+ + phosphate <=> 3-Phospho-D-glyceroyl phosphate + H+ + NADPH  (cytosol)
   Genes: g.239788.CDS.1746

12. Phosphoglycerate Mutase (PGM), EC 5.4.2.1, 5.4.2.11, 5.4.2.12
   D-Glycerate 2-phosphate <=> 3-Phospho-D-glycerate  (cytosol)
   Genes: g.239788.CDS.1325

13. Fructose-Bisphosphatase (FBP), EC 3.1.3.11
   D-Fructose 1,6-bisphosphate + H2O => D-Fructose 6-phosphate + phosphate  (cytosol)
   Genes: g.239788.CDS.1346 or g.239788.CDS.1195

14. Glucose-6-Phosphate Isomerase (PGI), EC 5.3.1.9
   D-Glucose 6-phosphate <=> D-Fructose 6-phosphate  (cytosol)
   Genes: g.239788.CDS.445

15. Salicin 6 phosphate glucohydrolase (6PHBG2), EC 3.2.1.86
   H2O + Salicin 6-phosphate => 2-(Hydroxymethyl)phenol + beta-D-glucose 6-phosphate  (cytosol)
   Genes: (g.239788.CDS.2779 or g.239788.CDS.3334 or g.239788.CDS.2826 or g.239788.CDS.2541 or g.239788.CDS.3093 or g.239788.CDS.3658 or g.239788.CDS.645) or (g.239788.CDS.2779 or g.239788.CDS.3334 or g.239788.CDS.2826 or g.239788.CDS.2541 or g.239788.CDS.3093 or g.239788.CDS.3658 or g.239788.CDS.645)

16. Arbutin 6-phosphate glucohydrolase (AB6PGH), EC 3.2.1.86
   Arbutin 6-phosphate + H2O => D-Glucose 6-phosphate + Hydroquinone  (cytosol)
   Genes: g.239788.CDS.2779 or g.239788.CDS.3334 or g.239788.CDS.2541 or g.239788.CDS.2826 or g.239788.CDS.3093 or g.239788.CDS.645 or g.239788.CDS.3658

17. Arbutin 6-phosphate glucohydrolase (AB6PGH2), EC 3.2.1.86
   Arbutin 6-phosphate + H2O => beta-D-glucose 6-phosphate + Hydroquinone  (cytosol)
   Genes: (g.239788.CDS.2541 or g.239788.CDS.2826 or g.239788.CDS.3334 or g.239788.CDS.2779 or g.239788.CDS.645 or g.239788.CDS.3658 or g.239788.CDS.3093) or (g.239788.CDS.2826 or g.239788.CDS.2541 or g.239788.CDS.2779 or g.239788.CDS.3334 or g.239788.CDS.3658 or g.239788.CDS.645 or g.239788.CDS.3093)

18. alcohol dehydrogenase (ethanol) (ALCD2x), EC 1.1.1.1, 1.1.1.71
   Ethanol + NAD+ <=> Acetaldehyde + H+ + NADH  (cytosol)
   Genes: (g.239788.CDS.1890 or g.239788.CDS.3588 or g.239788.CDS.1148 or g.239788.CDS.399) or (g.239788.CDS.1890 or g.239788.CDS.3588 or g.239788.CDS.1148 or g.239788.CDS.399)

19. Aldehyde Dehydrogenase (Acetaldehyde, NAD) (ALDD2x), EC 1.2.1.3, 1.2.1.5
   Acetaldehyde + H2O + NAD+ => Acetate + 2 H+ + NADH  (cytosol)
   Genes: g.239788.CDS.2886 or g.239788.CDS.2859 or g.239788.CDS.3569

20. Acetyl Coenzyme A Synthetase (ACS), EC 6.2.1.1
   Acetate + ATP + CoA => Acetyl-CoA + AMP + Diphosphate  (cytosol)
   Genes: g.239788.CDS.1363

21. pyruvate dehydrogenase (dihydrolipoamide) reversible (PDHbr), EC 2.3.1.12
   S-Acetyldihydrolipoamide + CoA <=> Acetyl-CoA + dihydrolipoamide  (cytosol)
   Genes: g.239788.CDS.344 or (g.239788.CDS.103 or g.239788.CDS.3071)

22. pyruvate dehydrogenase (dihydrolipoamide dehydrogenase) (PDHc), EC 1.8.1.4
   dihydrolipoamide + NAD+ => H+ + lipoamide + NADH  (cytosol)
   Genes: g.239788.CDS.2118 or (g.239788.CDS.175 or g.239788.CDS.77) or (g.239788.CDS.3385 or g.239788.CDS.281)

23. aldehyde dehydrogenase D glyceraldehyde NAD (ALDD8x)
   D-Glyceraldehyde + H2O + NAD+ => D-glycerate + 2 H+ + NADH  (cytosol)
   Genes: g.239788.CDS.2859 or g.239788.CDS.3569 or g.239788.CDS.2886

24. 6-phospho-beta-glucosidase (BGLA1), EC 3.2.1.86
   6-Phospho-beta-D-glucosyl-(1,4)-D-glucose + H2O => D-Glucose 6-phosphate + D-glucose  (cytosol)
   Genes: (g.239788.CDS.3093 or g.239788.CDS.3658 or g.239788.CDS.645 or g.239788.CDS.3334 or g.239788.CDS.2779 or g.239788.CDS.2826 or g.239788.CDS.2541) or (g.239788.CDS.2826 or g.239788.CDS.2541 or g.239788.CDS.2779 or g.239788.CDS.3334 or g.239788.CDS.3658 or g.239788.CDS.645 or g.239788.CDS.3093)

25. Hexokinase (D-Glucose:ATP) (HEX1), EC 2.7.1.1, 2.7.1.2
   ATP + D-glucose => ADP + D-Glucose 6-phosphate + H+  (cytosol)
   Genes: g.239788.CDS.2088

26. Enolase (ENO), EC 4.2.1.11
   D-Glycerate 2-phosphate <=> H2O + Phosphoenolpyruvate  (cytosol)
   Genes: g.239788.CDS.1451 or g.239788.CDS.1107

27. Pyruvate Kinase (PYK), EC 2.7.1.40
   ADP + H+ + Phosphoenolpyruvate => ATP + Pyruvate  (cytosol)
   Genes: g.239788.CDS.1296

28. L-Lactate Dehydrogenase (LDH_L), EC 1.1.1.27
   L-lactate + NAD+ <=> H+ + NADH + Pyruvate  (cytosol)
   Genes: g.239788.CDS.2437 or g.239788.CDS.2437

29. phosphoenolpyruvate synthase (PPS), EC 2.7.9.2
   ATP + H2O + Pyruvate => AMP + 2 H+ + Phosphoenolpyruvate + phosphate  (cytosol)
   Genes: g.239788.CDS.1379

30. fructose-1-phosphate kinase (FRUK), EC 2.7.1.56
   ATP + D-Fructose 1-phosphate => ADP + D-Fructose 1,6-bisphosphate + H+  (cytosol)
   Genes: ((g.239788.CDS.665 or g.239788.CDS.3181) and (g.239788.CDS.3181 or g.239788.CDS.665)) or g.239788.CDS.2549

31. ATPD-glucose 6-phosphotransferase (HEXb), EC 2.7.1.1
   ATP + beta D-glucose => ADP + beta-D-glucose 6-phosphate + H+  (cytosol)
   Genes: g.239788.CDS.2088

32. Phosphoenolpyruvate Carboxykinase (GTP) (PEPCK), EC 4.1.1.32
   GTP + Oxaloacetate => CO2 + GDP + Phosphoenolpyruvate  (cytosol)
   Genes: g.239788.CDS.758

33. Phosphofructokinase (PFK_2), EC 2.7.1.11
   ATP + D-Tagatose 6-phosphate => ADP + H+ + D-Tagatose 1,6-biphosphate  (cytosol)
   Genes: ((g.239788.CDS.665 or g.239788.CDS.3181) and (g.239788.CDS.3181 or g.239788.CDS.665)) or g.239788.CDS.1383 or (g.239788.CDS.3222 or g.239788.CDS.3003) or g.239788.CDS.2549

Genes: g.239788.CDS.3093, g.239788.CDS.645, g.239788.CDS.3658, g.239788.CDS.3334, g.239788.CDS.2779, g.239788.CDS.2541, g.239788.CDS.2826, g.239788.CDS.1363, g.239788.CDS.2983, g.239788.CDS.1890, g.239788.CDS.3588, g.239788.CDS.1148, g.239788.CDS.399, g.239788.CDS.2886, g.239788.CDS.2859, g.239788.CDS.3569, g.239788.CDS.2832, g.239788.CDS.1451, g.239788.CDS.1107, g.239788.CDS.1431, g.239788.CDS.1346, g.239788.CDS.1195, g.239788.CDS.665, g.239788.CDS.3181, g.239788.CDS.2549, g.239788.CDS.445, g.239788.CDS.1257, g.239788.CDS.1746, g.239788.CDS.2088, g.239788.CDS.2437, g.239788.CDS.344, g.239788.CDS.103, g.239788.CDS.3071, g.239788.CDS.2118, g.239788.CDS.175, g.239788.CDS.77, g.239788.CDS.3385, g.239788.CDS.281, g.239788.CDS.758, g.239788.CDS.1383, g.239788.CDS.3003, g.239788.CDS.3222, g.239788.CDS.1339, g.239788.CDS.2004, g.239788.CDS.1325, g.239788.CDS.1379, g.239788.CDS.1296, g.239788.CDS.947